A KEGG organism pathway
Organism: Micromonospora chalcea (Prokaryotes > Bacteria > Actinomycetota > Micromonospora)
The steps and any description are KEGG's general ones. This genome's genes are matched to them by orthology.

Genes:
- PVK74_12920: DEDD exonuclease domain-containing protein [K02342; EC 2.7.7.7]
- dnaE (PVK74_02155): DNA polymerase III subunit alpha [K02337; EC 2.7.7.7]
- PVK74_19905: DNA polymerase III subunit gamma and tau [K02343; EC 2.7.7.7]
- PVK74_23345: DNA polymerase III subunit delta' [K02341; EC 2.7.7.7]
- holA (PVK74_14590): DNA polymerase III subunit delta [K02340; EC 2.7.7.7]
- dnaN (PVK74_21070): DNA polymerase III subunit beta [K02338; EC 2.7.7.7]
- dnaB (PVK74_20865): replicative DNA helicase [K02314; EC 5.6.2.3]
- dnaG (PVK74_14280): DNA primase [K02316; EC 2.7.7.101]
- ssb (PVK74_15215): single-stranded DNA-binding protein [K03111]
- PVK74_20885: single-stranded DNA-binding protein [K03111]
- rnhA (PVK74_06680): ribonuclease HI [K03469; EC 3.1.26.4]
- PVK74_13420: bifunctional RNase H/acid phosphatase [K22316; EC 3.1.26.4, 3.1.3.73]
- PVK74_28170: ribonuclease HII [K03470; EC 3.1.26.4]
- polA (PVK74_11985): DNA polymerase I [K02335; EC 2.7.7.7]
- ligA (PVK74_27565): NAD-dependent DNA ligase LigA [K01972; EC 6.5.1.2]

This pathway is DNA replication - Micromonospora chalcea.
KEGG pathway mchl03030
Class: Genetic Information Processing > Replication and repair

A complex network of interacting proteins and enzymes is required for DNA replication. Generally, DNA replication follows a multistep enzymatic pathway. At the DNA replication fork, a DNA helicase (DnaB or MCM complex) precedes the DNA synthetic machinery and unwinds the duplex parental DNA in cooperation with the SSB or RPA. On the leading strand, replication occurs continuously in a 5 to 3 direction, whereas on the lagging strand, DNA replication occurs discontinuously by synthesis and joining of short Okazaki fragments. In prokaryotes, the leading strand replication apparatus consists of a DNA polymerase (pol III core), a sliding clamp (beta), and a clamp loader (gamma delta complex). The DNA primase (DnaG) is needed to form RNA primers. Normally, during replication of the lagging-strand DNA template, an RNA primer is removed either by an RNase H or by the 5 to 3 exonuclease activity of DNA pol I, and the DNA ligase joins the Okazaki fragments. In eukaryotes, three DNA polymerases (alpha, delta, and epsilon) have been identified. DNA primase forms a permanent complex with DNA polymerase alpha. PCNA and RFC function as a clamp and a clamp loader. FEN 1 and RNase H1 remove the RNA from the Okazaki fragments and DNA ligase I joins the DNA.
